# RNA processing > RNA 3'-end processing > mRNA polyadenylation > Cleavage and Polyadenylation Specificity Factor (CPSF) complex > component Pfs2/FY

Organism: Aegilops tauschii
Source: MapMan bin assignment (PLAZA 5.0)

Genes assigned to this bin (1):
- AET5Gv20683900

Identifier: 16.3.1.2.7
Parent bin: RNA processing > RNA 3'-end processing > mRNA polyadenylation > Cleavage and Polyadenylation Specificity Factor (CPSF) complex
